Hydrogen sulfide biosynthesis in Micromonospora siamensis

Class: Sulfur metabolism. Proteins placed by automatic annotation (unreviewed entries).

Sub-pathway: sulfite from sulfate
Step 1 of 3: sulfate adenylyltransferase (EC 2.7.7.4). Genes: cysN (GA0074704_1382, A0A1C5HB97)
  sulfate + ATP + H(+) = adenosine 5'-phosphosulfate + diphosphate [RHEA:18133]
